Folate biosynthesis - Gordonia hongkongensis
KEGG pathway ghn00790
Organism: Gordonia hongkongensis (Prokaryotes > Bacteria > Actinomycetota > Gordonia)
Projected from a reference pathway through KEGG orthologs, so not all of it need apply to this organism.
Class: Metabolism > Metabolism of cofactors and vitamins

Tetrahydrofolate biosynthesis, GTP => THF (module M00126, complete in this genome)
Step 1: GTP => Formamidopyrimidine nucleoside triphosphate. GTP + H2O <=> Formamidopyrimidine nucleoside triphosphate (R00428, EC 3.5.4.16). Catalysed by GTP cyclohydrolase IA: folE (MVF96_19610).
Step 2: Formamidopyrimidine nucleoside triphosphate => 2,5-Diaminopyrimidine nucleoside triphosphate. Formamidopyrimidine nucleoside triphosphate + H2O <=> 2,5-Diaminopyrimidine nucleoside triphosphate + Formate (R05046, EC 3.5.4.16). Catalysed by GTP cyclohydrolase IA: folE.
Step 3: 2,5-Diaminopyrimidine nucleoside triphosphate <=> 2,5-Diamino-6-(5'-triphosphoryl-3',4'-trihydroxy-2'-oxopentyl)-amino-4-oxopyrimidine (R05048, EC 3.5.4.16). Catalysed by GTP cyclohydrolase IA: folE.
Step 4: 2,5-Diamino-6-(5'-triphosphoryl-3',4'-trihydroxy-2'-oxopentyl)-amino-4-oxopyrimidine => 7,8-Dihydroneopterin 3'-triphosphate. 7,8-Dihydroneopterin 3'-triphosphate + H2O <=> 2,5-Diamino-6-(5'-triphosphoryl-3',4'-trihydroxy-2'-oxopentyl)-amino-4-oxopyrimidine (R04639, EC 3.5.4.16). Catalysed by GTP cyclohydrolase IA: folE.
Step 5: 7,8-Dihydroneopterin 3'-triphosphate => Dihydroneopterin phosphate. Reaction R04638. No gene is listed for this step.
Step 6: Dihydroneopterin phosphate => 7,8-Dihydroneopterin. Reaction R04621. No gene is listed for this step.
Alternative to steps 5-6: 7,8-Dihydroneopterin 3'-triphosphate => 7,8-Dihydroneopterin. 7,8-Dihydroneopterin 3'-triphosphate + 3 H2O <=> 7,8-Dihydroneopterin + 3 Orthophosphate (R04620, EC 3.1.3.1). Catalysed by alkaline phosphatase D: family.
Step 7: 7,8-Dihydroneopterin => 6-(Hydroxymethyl)-7,8-dihydropterin. 7,8-Dihydroneopterin <=> Glycolaldehyde + 6-(Hydroxymethyl)-7,8-dihydropterin (R03504, EC 4.1.2.25). Catalysed by 7,8-dihydroneopterin aldolase/epimerase/oxygenase: folB (MVF96_19600).
Step 8: 6-(Hydroxymethyl)-7,8-dihydropterin => 6-Hydroxymethyl-7,8-dihydropterin diphosphate. ATP + 6-(Hydroxymethyl)-7,8-dihydropterin <=> AMP + 6-Hydroxymethyl-7,8-dihydropterin diphosphate (R03503, EC 2.7.6.3). Catalysed by 2-amino-4-hydroxy-6-hydroxymethyldihydropteridine diphosphokinase: folK (MVF96_19595).
Step 9: From the product of step 7: 6-(Hydroxymethyl)-7,8-dihydropterin => Dihydropteroate. 6-(Hydroxymethyl)-7,8-dihydropterin + 4-Aminobenzoate <=> Dihydropteroate + H2O (R03066, EC 2.5.1.15). Catalysed by dihydropteroate synthase: folP (MVF96_16480), folP (MVF96_19605).
Step 10: From the product of step 8: 6-Hydroxymethyl-7,8-dihydropterin diphosphate => Dihydropteroate. 6-Hydroxymethyl-7,8-dihydropterin diphosphate + 4-Aminobenzoate <=> Diphosphate + Dihydropteroate (R03067, EC 2.5.1.15). Catalysed by dihydropteroate synthase: folP.
Step 11: Dihydropteroate => Dihydrofolate. ATP + Dihydropteroate + L-Glutamate <=> ADP + Orthophosphate + Dihydrofolate (R02237, EC 6.3.2.12, 6.3.2.17). Catalysed by dihydrofolate synthase / folylpolyglutamate synthase: MVF96_10080.
Step 12: Dihydrofolate <=> Tetrahydrofolate. Tetrahydrofolate + NAD+ <=> Dihydrofolate + NADH + H+ (R00936, EC 1.5.1.3). Catalysed by dihydrofolate reductase: MVF96_10670. Alternatively: Tetrahydrofolate + NADP+ <=> Dihydrofolate + NADPH + H+ (R00939, EC 1.5.1.3). Catalysed by dihydrofolate reductase: MVF96_10670.

Molybdenum cofactor biosynthesis, GTP => molybdenum cofactor (module M00880, partly present)
Step 1: GTP => (8S)-3',8-Cyclo-7,8-dihydroguanosine 5'-triphosphate. GTP + S-Adenosyl-L-methionine + Reduced acceptor <=> (8S)-3',8-Cyclo-7,8-dihydroguanosine 5'-triphosphate + 5'-Deoxyadenosine + L-Methionine + Acceptor (R09394, EC 4.1.99.22). Catalysed by GTP 3',8-cyclase: moaA (MVF96_06150).
Step 2: (8S)-3',8-Cyclo-7,8-dihydroguanosine 5'-triphosphate => Precursor Z. (8S)-3',8-Cyclo-7,8-dihydroguanosine 5'-triphosphate + H2O <=> Precursor Z + Diphosphate (R11372, EC 4.6.1.17). Catalysed by cyclic pyranopterin monophosphate synthase: moaC (MVF96_06125).
Step 3: Precursor Z => Molybdopterin. Precursor Z + 2 Thiocarboxy-[sulfur-carrier protein] <=> Molybdopterin + 2 Sulfur-carrier protein (R09395, EC 2.8.1.12). Catalysed by molybdopterin synthase catalytic subunit: MVF96_06135.
Step 4: Molybdopterin => Adenylated molybdopterin. Reaction R09726. No gene is listed for this step.
Step 5: Adenylated molybdopterin => Molybdoenzyme molybdenum cofactor. Adenylated molybdopterin + Molybdate <=> Molybdoenzyme molybdenum cofactor + AMP + H2O (R09735, EC 2.10.1.1). Catalysed by molybdopterin molybdotransferase: MVF96_03245.

Further reactions
GTP => 2,5-Diamino-6-(5-phospho-D-ribosylamino)pyrimidin-4(3H)-one. GTP + 4 H2O <=> Formate + 2,5-Diamino-6-(5-phospho-D-ribosylamino)pyrimidin-4(3H)-one + 2 Orthophosphate (R00425, EC 3.5.4.25). Catalysed by 3,4-dihydroxy 2-butanone 4-phosphate synthase / GTP cyclohydrolase II: MVF96_11555, ribB (MVF96_21055).
7,8-Dihydroneopterin => 7,8-Dihydroxanthopterin. 7,8-Dihydroneopterin + Oxygen <=> 7,8-Dihydroxanthopterin + Formate + Glycolaldehyde (R11037, EC 1.13.11.81). Catalysed by 7,8-dihydroneopterin aldolase/epimerase/oxygenase: folB.
7,8-Dihydroneopterin <=> 7,8-Dihydromonapterin (R11073, EC 5.1.99.8). Catalysed by 7,8-dihydroneopterin aldolase/epimerase/oxygenase: folB.
Dihydrofolate <=> Folate. Dihydrofolate + NAD+ <=> Folate + NADH + H+ (R02235, EC 1.5.1.3). Catalysed by dihydrofolate reductase: MVF96_10670.
Folate => Tetrahydrofolate. Tetrahydrofolate + 2 NAD+ <=> Folate + 2 NADH + 2 H+ (R00937, EC 1.5.1.3). Catalysed by dihydrofolate reductase: MVF96_10670.
Tetrahydrofolate <=> THF-L-glutamate. ATP + Tetrahydrofolate + L-Glutamate <=> ADP + Orthophosphate + THF-L-glutamate (R00942, EC 6.3.2.17). Catalysed by dihydrofolate synthase / folylpolyglutamate synthase: MVF96_10080.
Folate => Tetrahydrofolate. Tetrahydrofolate + 2 NADP+ <=> Folate + 2 NADPH + 2 H+ (R00940, EC 1.5.1.3). Catalysed by dihydrofolate reductase: MVF96_10670.
Dihydrofolate <=> Folate. Dihydrofolate + NADP+ <=> Folate + NADPH + H+ (R02236, EC 1.5.1.3). Catalysed by dihydrofolate reductase: MVF96_10670.
4a-Hydroxytetrahydrobiopterin => Dihydrobiopterin. 4a-Hydroxytetrahydrobiopterin <=> Dihydrobiopterin + H2O (R04734, EC 4.2.1.96). Catalysed by 4a-hydroxytetrahydrobiopterin dehydratase: MVF96_02870.
7,8-Dihydrobiopterin => Tetrahydrobiopterin. Tetrahydrobiopterin + NADP+ <=> 7,8-Dihydrobiopterin + NADPH + H+ (R11765, EC 1.5.1.3). Catalysed by dihydrofolate reductase: MVF96_10670.
Molybdoenzyme molybdenum cofactor => Guanylyl molybdenum cofactor. Molybdoenzyme molybdenum cofactor + GTP <=> Guanylyl molybdenum cofactor + Diphosphate (R11581, EC 2.7.7.77). Catalysed by molybdenum cofactor guanylyltransferase: MVF96_10070.
Chorismate => 4-Amino-4-deoxychorismate. Chorismate + L-Glutamine <=> 4-Amino-4-deoxychorismate + L-Glutamate (R01716, EC 2.6.1.85). Catalysed by para-aminobenzoate synthetase component II: MVF96_00160; para-aminobenzoate synthetase component I: MVF96_07265; para-aminobenzoate synthetase: pabB (MVF96_13965).
4-Amino-4-deoxychorismate => 4-Aminobenzoate. 4-Amino-4-deoxychorismate <=> 4-Aminobenzoate + Pyruvate (R05553, EC 4.1.3.38). Catalysed by 4-amino-4-deoxychorismate lyase: MVF96_04420.
THF-polyglutamate <=> THF-polyglutamate. ATP + THF-polyglutamate(n) + L-Glutamate <=> ADP + Orthophosphate + THF-polyglutamate(n+1) (R04241, EC 6.3.2.17). Catalysed by dihydrofolate synthase / folylpolyglutamate synthase: MVF96_10080.

Other genes on the map
MVF96_02085: alkaline phosphatase
[EC:3.1.3.1]
MVF96_08060: alkaline phosphatase
MVF96_10685: alkaline phosphatase

Modules complete in this genome
Tetrahydrofolate biosynthesis, GTP => THF (M00126)
